A KEGG organism pathway
Organism: Apodemus sylvaticus (European woodmouse) (Eukaryotes > Animals > Mammals > Rodents)
Derived from the reference map by orthology, which does not show that the pathway is active here.

[Interactions and regulation (reference wiring, genes placed by orthology)]
* Egf group (Egf, Pdgfa, Pdgfb, Pdgfc, Pdgfd) activates Egfr/Pdgfra/Pdgfrb.
* Egfr/Pdgfra/Pdgfrb activates Grb2 and Pik3cd group (Pik3cd, Pik3ca, Pik3cb, Pik3r1, Pik3r2, Pik3r3).
* Grb2 activates Sos2/Sos1.
* Sos2/Sos1 activates Hras group (Hras, Kras, Nras, 127681645 [NRAS]).
* Hras group activates Raf1 and Ralgds.
* Hras group indirectly activates Pld1/Pld2 and Plcg1.
* Raf1 indirectly activates Pld1/Pld2 and Chkb/Chka.
* Raf1 activates Map2k1/Map2k2 by phosphorylation.
* Map2k1/Map2k2 activates Mapk1/Mapk3 by phosphorylation.
* Mapk1/Mapk3 inhibits Pcyt1a/Pcyt1b by phosphorylation.
* Mapk1/Mapk3 induces expression of Pla2g4e group (Pla2g4e, Pla2g4d, Pla2g4f, Pla2g4b, Pla2g4a).
* Ralgds activates Mapk8/Mapk9/Mapk10.
* Ralgds indirectly activates Pld1/Pld2 and Chkb/Chka.
* Mapk8/Mapk9/Mapk10 inhibits Pcyt1a/Pcyt1b by phosphorylation.
* Mapk8/Mapk9/Mapk10 induces expression of Pla2g4e group.
* Pik3cd group activates Phosphatidylinositol-3,4,5-trisphosphate.
* Pik3cd group indirectly activates Chkb/Chka and Pld1/Pld2.
* Phosphatidylinositol-3,4,5-trisphosphate activates Pdpk1.
* Pdpk1 activates Akt2/Akt1/Akt3.
* Akt2/Akt1/Akt3 inhibits Tsc1/Tsc2 by phosphorylation.
* Rheb activates Mtor.
* Mtor activates Rps6kb2/Rps6kb1 by phosphorylation.
* Mtor inhibits Eif4ebp1 by phosphorylation.
* Sp1 indirectly activates Slc5a7 group (Slc5a7, Slc44a4, Slc44a5, Slc44a2, Slc44a3, Slc22a3, 127673924 [SLC22A1], 127673942 [SLC22A2], 127695261 [SLC22A4_5_21]).
* Hif1a indirectly activates Chkb/Chka.
* Phosphatidate activates Raf1, Mtor, Pip5k1c/Pip5k1a/Pip5k1b and Rac1/Rac2/Rac3.
* Rac1/Rac2/Rac3 indirectly activates Wasf1/Wasf2/Wasf3.
* Pip5k1c/Pip5k1a/Pip5k1b indirectly activates Was.
* Jun/Fos indirectly activates Chkb/Chka.
* Sp1 indirectly activates Pld1/Pld2.
* Sp1 indirectly activates Pcyt1a/Pcyt1b.
* Diacylglycerol activates Prkca/Prkcb/Prkcg.

[Genes]
* Pip5k1c (127670425): 1-phosphatidylinositol-4-phosphate 5-kinase [K00889; EC 2.7.1.68]
* Pip5k1a (127683006): 1-phosphatidylinositol-4-phosphate 5-kinase [K00889; EC 2.7.1.68]
* Pip5k1b (127688930): 1-phosphatidylinositol-4-phosphate 5-kinase [K00889; EC 2.7.1.68]
* Dgkg (127665606): diacylglycerol kinase (ATP) [K00901; EC 2.7.1.107]
* Dgka (127670387): diacylglycerol kinase (ATP) [K00901; EC 2.7.1.107]
* Dgki (127678475): diacylglycerol kinase (ATP) [K00901; EC 2.7.1.107]
* Dgkz (127685627): diacylglycerol kinase (ATP) [K00901; EC 2.7.1.107]
* Dgkb (127687375): diacylglycerol kinase (ATP) [K00901; EC 2.7.1.107]
* Dgkh (127691260): diacylglycerol kinase (ATP) [K00901; EC 2.7.1.107]
* Dgkd (127692561): diacylglycerol kinase (ATP) [K00901; EC 2.7.1.107]
* Dgke (127693418): diacylglycerol kinase (ATP) [K00901; EC 2.7.1.107]
* Dgkq (127696174): diacylglycerol kinase (ATP) [K00901; EC 2.7.1.107]
* Pik3cd (127681686): phosphatidylinositol-4,5-bisphosphate 3-kinase catalytic subunit alpha/beta/delta [K00922; EC 2.7.1.153]
* Pik3ca (127683433): phosphatidylinositol-4,5-bisphosphate 3-kinase catalytic subunit alpha/beta/delta [K00922; EC 2.7.1.153]
* Pik3cb (127689538): phosphatidylinositol-4,5-bisphosphate 3-kinase catalytic subunit alpha/beta/delta [K00922; EC 2.7.1.153]
* Pcyt1a (127665545): choline-phosphate cytidylyltransferase [K00968; EC 2.7.7.15]
* Pcyt1b (127674334): choline-phosphate cytidylyltransferase [K00968; EC 2.7.7.15]
* Chpt1 (127671095): diacylglycerol cholinephosphotransferase [K00994; EC 2.7.8.2]
* 127670636: phospholipid phosphatase 2-like [K01080; EC 3.1.3.4, 3.1.3.113, 3.1.3.114, 3.1.3.115]
* Pld1 (127683458): phospholipase D1/2 [K01115; EC 3.1.4.4]
* Pld2 (127694251): phospholipase D1/2 [K01115; EC 3.1.4.4]
* Plcg1 (127686195): phosphatidylinositol phospholipase C, gamma-1 [K01116; EC 3.1.4.11]
* Pik3r1 (127667050): phosphoinositide-3-kinase regulatory subunit alpha/beta/delta [K02649]
* Pik3r2 (127668454): phosphoinositide-3-kinase regulatory subunit alpha/beta/delta [K02649]
* Pik3r3 (127681120): phosphoinositide-3-kinase regulatory subunit alpha/beta/delta [K02649]
* Prkca (127693343): classical protein kinase C alpha type [K02677; EC 2.7.11.13]
* Hras (127694304): (RefSeq) GTPase HRas isoform X1 [K02833]
* Sos2 (127687277): son of sevenless [K03099]
* Sos1 (127687639): son of sevenless [K03099]
* Egf (127682699): epidermal growth factor [K04357]
* Pdgfa (127672774): platelet-derived growth factor subunit A [K04359]
* Egfr (127696026): (RefSeq) epidermal growth factor receptor [K04361; EC 2.7.10.1]
* Pdgfra (127696005): platelet-derived growth factor receptor alpha [K04363; EC 2.7.10.1]
* Grb2 (127695574): growth factor receptor-bound protein 2 [K04364]
* Raf1 (127679072): RAF proto-oncogene serine/threonine-protein kinase [K04366; EC 2.7.11.1]
* Map2k1 (127688925): mitogen-activated protein kinase kinase 1 [K04368; EC 2.7.12.2]
* Map2k2 (127670680): mitogen-activated protein kinase kinase 2 [K04369; EC 2.7.12.2]
* Mapk1 (127665757): (RefSeq) mitogen-activated protein kinase 1 [K04371; EC 2.7.11.24]
* Mapk3 (127696363): (RefSeq) mitogen-activated protein kinase 3 [K04371; EC 2.7.11.24]
* Fos (127687102): proto-oncogene protein c-fos [K04379]
* Rac1 (127673107): (RefSeq) ras-related C3 botulinum toxin substrate 1 [K04392]
* Mapk8 (127690613): mitogen-activated protein kinase 8/9/10 (c-Jun N-terminal kinase) [K04440; EC 2.7.11.24]
* Mapk9 (127693530): mitogen-activated protein kinase 8/9/10 (c-Jun N-terminal kinase) [K04440; EC 2.7.11.24]
* Mapk10 (127696261): mitogen-activated protein kinase 8/9/10 (c-Jun N-terminal kinase) [K04440; EC 2.7.11.24]
* Jun (127680955): transcription factor AP-1 [K04448]
* Akt2 (127672764): RAC serine/threonine-protein kinase [K04456; EC 2.7.11.1]
* Akt1 (127686902): RAC serine/threonine-protein kinase [K04456; EC 2.7.11.1]
* Akt3 (127697194): RAC serine/threonine-protein kinase [K04456; EC 2.7.11.1]
* Sp1 (127667326): transcription factor Sp1 [K04684]
* Rps6kb2 (127692973): ribosomal protein S6 kinase beta [K04688; EC 2.7.11.1]
* Rps6kb1 (127694680): ribosomal protein S6 kinase beta [K04688; EC 2.7.11.1]
* Pdgfrb (127663737): platelet-derived growth factor receptor beta [K05089; EC 2.7.10.1]
* Pdgfc (127683235): platelet derived growth factor C/D [K05450]
* Pdgfd (127689462): platelet derived growth factor C/D [K05450]
* Was (127675114): Wiskott-Aldrich syndrome protein [K05747]
* Wasf2 (127681405): WAS protein family, member 2 [K05748]
* Wasf1 (127669517): WAS protein family, member 1 [K05753]
* Wasf3 (127673105): WAS protein family, member 3 [K06083]
* Pdpk1 (127695076): 3-phosphoinositide dependent protein kinase-1 [K06276; EC 2.7.11.1]
* Mtor (127681663): serine/threonine-protein kinase mTOR [K07203; EC 2.7.11.1]
* Eif4ebp1 (127668705): eukaryotic translation initiation factor 4E binding protein 1 [K07205]
* Tsc1 (127685136): tuberous sclerosis 1 [K07206]
* Tsc2 (127693839): tuberous sclerosis 2 [K07207]
* Rheb (127678202): (RefSeq) GTP-binding protein Rheb [K07208]
* Kras (127679399): (RefSeq) GTPase KRas isoform X1 [K07827]
* 127681645: LOW QUALITY PROTEIN: GTPase NRas-like [K07828]
* Nras (127682882): (RefSeq) GTPase NRas [K07828]
* Rac2 (127667509): (RefSeq) ras-related C3 botulinum toxin substrate 2 [K07860]
* Rac3 (127694194): (RefSeq) ras-related C3 botulinum toxin substrate 3 isoform X1 [K07861]
* 127673924: MFS transporter, OCT family, solute carrier family 22 (organic cation transporter), member 1 [K08198]
* 127673942: MFS transporter, OCT family, solute carrier family 22 (organic cation transporter), member 2 [K08199]
* Slc22a3 (127674026): MFS transporter, OCT family, solute carrier family 22 (organic cation transporter), member 3 [K08200]
* 127695261: solute carrier family 22 member 5 isoform X1 [K08202]
* Hif1a (127687236): hypoxia-inducible factor 1 alpha [K08268]
* Ralgds (127685131): ral guanine nucleotide dissociation stimulator [K08732]
* Chkb (127667894): choline/ethanolamine kinase [K14156; EC 2.7.1.32, 2.7.1.82]
* Chka (127693312): choline/ethanolamine kinase [K14156; EC 2.7.1.32, 2.7.1.82]
* Slc5a7 (127692715): solute carrier family 5 (high affinity choline transporter), member 7 [K14387]
* Slc44a3 (127682736): solute carrier family 44 (choline transporter-like protein), member 3 [K15282]
* Slc44a4 (127670016): (RefSeq) choline transporter-like protein 4 [K15377]
* Slc44a5 (127682471): (RefSeq) choline transporter-like protein 5 [K15377]
* Slc44a2 (127689346): (RefSeq) choline transporter-like protein 2 isoform X1 [K15377]
* Pla2g4e (127684557): cytosolic phospholipase A2 [K16342; EC 3.1.1.4]
* Pla2g4d (127684559): cytosolic phospholipase A2 [K16342; EC 3.1.1.4]
* Pla2g4f (127684560): cytosolic phospholipase A2 [K16342; EC 3.1.1.4]
* Pla2g4b (127685773): cytosolic phospholipase A2 [K16342; EC 3.1.1.4]
* Pla2g4a (127697488): cytosolic phospholipase A2 [K16342; EC 3.1.1.4]
* Pdgfb (127667700): platelet-derived growth factor subunit B [K17386]
* Gpcpd1 (127685957): glycerophosphocholine phosphodiesterase GPCPD1 [K18695; EC 3.1.4.2]
* Prkcb (127696960): classical protein kinase C beta type [K19662; EC 2.7.11.13]
* Prkcg (127667109): classical protein kinase C gamma type [K19663; EC 2.7.11.13]

The pathway described above: Choline metabolism in cancer - Apodemus sylvaticus (European woodmouse)
KEGG pathway asyl05231
Class: Human Diseases > Cancer: overview
